23S rRNA modification in Maridesulfovibrio salexigens DSM 2638

Genome GCF_000023445.1 (Thermodesulfobacteriota); 7 of 12 orthologous groups present.

- RlmE, 23S rRNA U2552 (ribose-2'-O)-methylase RlmE/FtsJ (COG0293; EC 2.1.1.166): DESAL_RS14620 (WP_015852755.1, 199 aa)
  uridine(2552) in 23S rRNA + S-adenosyl-L-methionine = 2'-O-methyluridine(2552) in 23S rRNA + S-adenosyl-L-homocysteine + H(+)
- RlmH, 23S rRNA pseudoU1915 N3-methylase RlmH (COG1576; EC 2.1.1.177): DESAL_RS18930 (WP_015853578.1, 156 aa)
  pseudouridine(1915) in 23S rRNA + S-adenosyl-L-methionine = N(3)-methylpseudouridine(1915) in 23S rRNA + S-adenosyl-L-homocysteine + H(+)
- RlmL, 23S rRNA G2445 N2-methylase RlmL (COG0116; EC 2.1.1.173): DESAL_RS08905 (WP_015851657.1, 388 aa)
  guanosine(2445) in 23S rRNA + S-adenosyl-L-methionine = N(2)-methylguanosine(2445) in 23S rRNA + S-adenosyl-L-homocysteine + H(+)
- RlmN, 23S rRNA A2503 and tRNA A37 adenine C2-methylase RlmN (COG0820; EC 2.1.1.192): DESAL_RS00530 (WP_041722029.1, 345 aa)
  (1) adenosine(2503) in 23S rRNA + 2 reduced [2Fe-2S]-[ferredoxin] + 2 S-adenosyl-L-methionine = 2-methyladenosine(2503) in 23S rRNA + 5'-deoxyadenosine + L-methionine + 2 oxidized [2Fe-2S]-[ferredoxin] + S-adenosyl-L-homocysteine. (2) adenosine(37) in tRNA + 2 reduced [2Fe-2S]-[ferredoxin] + 2 S-adenosyl-L-methionine = 2-methyladenosine(37) in tRNA + 5'-deoxyadenosine + L-methionine + 2 oxidized [2Fe-2S]-[ferredoxin] + S-adenosyl-L-homocysteine
- RlhA, 23S rRNA C2501 and tRNA U34 5'-hydroxylation protein RlhA/YrrN/YrrO (COG0826): DESAL_RS00325 (WP_012765660.1, 426 aa), DESAL_RS10850 (WP_015852033.1, 658 aa)
- RluA, 23S rRNA- or tRNA-specific pseudouridine synthase RluA (COG0564; EC 5.4.99.28;EC 5.4.99.29): DESAL_RS07900 (WP_015851456.1, 549 aa), DESAL_RS13725 (WP_245543743.1, 276 aa), DESAL_RS16490 (WP_015853111.1, 292 aa), DESAL_RS16690 (WP_015853144.1, 214 aa)
  uridine(32) in tRNA = pseudouridine(32) in tRNA; uridine(746) in 23S rRNA = pseudouridine(746) in 23S rRNA
- YhaM, 23S rRNA maturation 3'-5' exoribonuclease YhaM (COG3481): DESAL_RS09585 (WP_015851790.1, 344 aa), DESAL_RS16040 (WP_015853024.1, 369 aa)
Not found in this genome: RlmF (COG3129), RlmJ (COG2961), RlmK (COG1092), RlmM (COG2933), MrnC (COG1939)
